A KEGG organism pathway
Organism: Orcinus orca (killer whale) (Eukaryotes > Animals > Mammals > Artiodactyla)
The steps and any description are KEGG's general ones. This genome's genes are matched to them by orthology.

Genes
- PIKFYVE (101283366): 1-phosphatidylinositol 3-phosphate 5-kinase isoform X3 [K00921; EC 2.7.1.150]
- LIPA (101271382): lysosomal acid lipase/cholesteryl ester hydrolase [K01052; EC 3.1.1.13]
- PPT2 (101277496): lysosomal thioesterase PPT2 isoform X1 [K01074; EC 3.1.2.22]
- PPT1 (101283893): palmitoyl-protein thioesterase 1 [K01074; EC 3.1.2.22]
- NAGPA (101275254): N-acetylglucosamine-1-phosphodiester alpha-N-acetylglucosaminidase isoform X2 [K01125; EC 3.1.4.45]
- GALNS (101273563): N-acetylgalactosamine-6-sulfatase isoform X3 [K01132; EC 3.1.6.4]
- ARSA (101270480): arylsulfatase A [K01134; EC 3.1.6.8]
- ARSB (101281243): arylsulfatase B [K01135; EC 3.1.6.12]
- IDS (101289790): iduronate 2-sulfatase isoform X1 [K01136; EC 3.1.6.13]
- GNS (101269484): N-acetylglucosamine-6-sulfatase isoform X1 [K01137; EC 3.1.6.14]
- DNASE2B (101275963): deoxyribonuclease-2-beta isoform X1 [K01158; EC 3.1.22.1]
- DNASE2 (101280767): LOW QUALITY PROTEIN: deoxyribonuclease-2-alpha [K01158; EC 3.1.22.1]
- NEU1 (101283571): sialidase-1 isoform X1 [K01186; EC 3.2.1.18]
- GLA (101282030): alpha-galactosidase A [K01189; EC 3.2.1.22]
- MANBA (101280266): beta-mannosidase [K01192; EC 3.2.1.25]
- GUSB (101271348): beta-glucuronidase isoform X2 [K01195; EC 3.2.1.31]
- HYAL3 (101276998): hyaluronidase-3 isoform X1 [K01197; EC 3.2.1.35]
- HYAL2 (101277905): hyaluronidase-2 isoform X3 [K01197; EC 3.2.1.35]
- SPAM1 (101281301): hyaluronidase PH-20 [K01197; EC 3.2.1.35]
- HYAL4 (101281553): hyaluronidase-4 [K01197; EC 3.2.1.35]
- GBA1 (101270684): lysosomal acid glucosylceramidase isoform X1 [K01201; EC 3.2.1.45]
- GALC (101279086): galactocerebrosidase isoform X1 [K01202; EC 3.2.1.46]
- NAGA (101272207): alpha-N-acetylgalactosaminidase isoform X1 [K01204; EC 3.2.1.49]
- NAGLU (101283189): alpha-N-acetylglucosaminidase [K01205; EC 3.2.1.50]
- FUCA2 (101269921): plasma alpha-L-fucosidase isoform X2 [K01206; EC 3.2.1.51]
- FUCA1 (101289223): tissue alpha-L-fucosidase isoform X1 [K01206; EC 3.2.1.51]
- IDUA (101275978): alpha-L-iduronidase isoform X4 [K01217; EC 3.2.1.76]
- TPP1 (101288758): tripeptidyl-peptidase 1 [K01279; EC 3.4.14.9]
- 101287849: LINE-1 retrotransposable element ORF2 protein isoform X1 [K01319; EC 3.4.21.20]
- 125963384: cathepsin G-like [K01319; EC 3.4.21.20]
- CTSB (101283436): cathepsin B isoform X1 [K01363; EC 3.4.22.1]
- CTSL (101285992): procathepsin L isoform X1 [K01365; EC 3.4.22.15]
- CTSV (101289364): cathepsin L2 [K01365; EC 3.4.22.15]
- CTSH (101287575): pro-cathepsin H isoform X1 [K01366; EC 3.4.22.16]
- CTSS (101269523): cathepsin S [K01368; EC 3.4.22.27]
- LGMN (101269340): legumain isoform X2 [K01369; EC 3.4.22.34]
- CTSK (101270188): cathepsin K isoform X3 [K01371; EC 3.4.22.38]
- CTSF (101278493): cathepsin F isoform X1 [K01373; EC 3.4.22.41]
- CTSO (101286592): cathepsin O isoform X2 [K01374; EC 3.4.22.42]
- CTSD (101280086): cathepsin D [K01379; EC 3.4.23.5]
- CTSE (105748678): LOW QUALITY PROTEIN: cathepsin E [K01382; EC 3.4.23.34]
- AGA (101286827): N(4)-(beta-N-acetylglucosaminyl)-L-asparaginase isoform X1 [K01444; EC 3.5.1.26]
- SGSH (101289415): N-sulphoglucosamine sulphohydrolase [K01565; EC 3.10.1.1]
- ATP6V1H (101283671): V-type proton ATPase subunit H isoform X1 [K02144]
- ATP6V1A (101271026): V-type proton ATPase catalytic subunit A [K02145; EC 7.1.2.2]
- ATP6V0D2 (101288490): V-type proton ATPase subunit d 2 isoform X1 [K02146]
- ATP6V0D1 (101289188): V-type proton ATPase subunit d 1 isoform X1 [K02146]
- ATP6V1B1 (101282169): V-type proton ATPase subunit B, kidney isoform [K02147]
- ATP6V1B2 (101285856): V-type proton ATPase subunit B, brain isoform [K02147]
- ATP6V1C1 (101271528): V-type proton ATPase subunit C 1 [K02148]
- ATP6V1C2 (101290394): V-type proton ATPase subunit C 2 isoform X1 [K02148]
- ATP6V1D (101281033): V-type proton ATPase subunit D isoform X1 [K02149]
- ATP6V1E1 (101275163): V-type proton ATPase subunit E 1 [K02150]
- ATP6V1E2 (101275901): V-type proton ATPase subunit E 2 [K02150]
- ATP6V1F (101277349): V-type proton ATPase subunit F [K02151]
- ATP6V1G2 (101270771): V-type proton ATPase subunit G 2 isoform X1 [K02152]
- ATP6V1G3 (101278879): V-type proton ATPase subunit G 3 [K02152]
- ATP6V1G1 (101285773): V-type proton ATPase subunit G 1 [K02152]
- ATP6V0E1 (101278814): V-type proton ATPase subunit e 1 [K02153]
- ATP6V0E2 (101283553): V-type proton ATPase subunit e 2 [K02153]
- 117196683: V-type H+-transporting ATPase subunit e [K02153]
- 117198865: V-type H+-transporting ATPase subunit e [K02153]
- 117201271: V-type H+-transporting ATPase subunit e [K02153]
- 117203712: V-type H+-transporting ATPase subunit e [K02153]
- TCIRG1 (101271452): V-type proton ATPase 116 kDa subunit a 3 isoform X2 [K02154]
- ATP6V0A1 (101282363): V-type proton ATPase 116 kDa subunit a 1 isoform X2 [K02154]
- ATP6V0A4 (101282573): V-type proton ATPase 116 kDa subunit a 4 [K02154]
- ATP6V0A2 (101289177): V-type proton ATPase 116 kDa subunit a 2 isoform X2 [K02154]
- ATP6V0C (101271760): V-type proton ATPase 16 kDa proteolipid subunit c isoform X1 [K02155]
- ATP6V0B (101286170): V-type proton ATPase 21 kDa proteolipid subunit c'' [K03661]
- ATP6AP1 (101274418): V-type proton ATPase subunit S1 [K03662]
- LAMTOR3 (101277230): ragulator complex protein LAMTOR3 [K04370]
- CLTA (101275598): clathrin light chain A isoform X4 [K04644]
- CLTB (101283887): clathrin light chain B isoform X3 [K04645]
- CLTC (101284918): clathrin heavy chain 1 isoform X2 [K04646]
- MCOLN1 (101283765): mucolipin 1 [K04992]
- MCOLN2 (101278513): mucolipin 2 [K04993]
- MCOLN3 (101278762): mucolipin 3 [K04994]
- CLCN7 (101283657): H(+)\/Cl(-) exchange transporter 7 isoform X2 [K05016]
- TLR3 (101278583): toll-like receptor 3 [K05401]
- TLR7 (101287353): toll-like receptor 7 isoform X1 [K05404]
- ABCA2 (101276158): ATP-binding cassette, subfamily A (ABC1), member 2 [K05642]
- ABCA5 (101280156): ATP-binding cassette, subfamily A (ABC1), member 5 [K05648]
- ABCB9 (101272777): ABC-type oligopeptide transporter ABCB9 isoform X1 [K05656]
- PLA2G15 (101285949): phospholipase A2 group XV isoform X6 [K06129; EC 3.1.1.5]
- CD63 (101271934): CD63 antigen [K06497]
- CD68 (101287792): macrosialin [K06501]
- LAMP1 (101276949): lysosome-associated membrane glycoprotein 1 isoform X1 [K06528]
- LAMP2 (101287360): lysosome-associated membrane glycoprotein 2 isoform X3 [K06528]
- CD164 (101286249): sialomucin core protein 24 isoform X1 [K06546]
- LAMP3 (101290227): lysosome-associated membrane glycoprotein 3 isoform X2 [K06562]
- IGF2R (101278998): cation-independent mannose-6-phosphate receptor [K06564]
- MTOR (101284249): serine/threonine-protein kinase mTOR isoform X1 [K07203; EC 2.7.11.1]
- RPTOR (101290397): regulatory-associated protein of mTOR isoform X5 [K07204]
- RAB7A (101282879): ras-related protein Rab-7a [K07897; EC 3.6.5.2]
- ARL8A (101274410): ADP-ribosylation factor-like protein 8A [K07955]
- ARL8B (101283600): LOW QUALITY PROTEIN: ADP-ribosylation factor-like protein 8B [K07955]
- SLC2A6 (101289378): MFS transporter, SP family, solute carrier family 2 (facilitated glucose transporter), member 6 [K08144]
- GNPTAB (101271916): N-acetylglucosamine-1-phosphotransferase subunits alpha/beta isoform X2 [K08239; EC 2.7.8.17]
- MLST8 (101275081): target of rapamycin complex subunit LST8 isoform X2 [K08266]
- BLOC1S4 (101285403): biogenesis of lysosome-related organelles complex 1 subunit 4 [K08366]
- STX17 (101289240): syntaxin-17 isoform X1 [K08491]
- SNAP29 (101270801): synaptosomal-associated protein 29 isoform X1 [K08509]
- VAMP8 (101285180): vesicle-associated membrane protein 8 [K08512]
- 101269226: vesicle-associated membrane protein 7-like [K08515]
- VAMP7 (101287613): vesicle-associated membrane protein 7 [K08515]
- 117197597: uncharacterized protein LOC117197597 isoform X1 [K08515]
- NAPSA (101276920): LOW QUALITY PROTEIN: napsin-A [K08565; EC 3.4.23.-]
- CTSZ (101287339): cathepsin Z [K08568; EC 3.4.18.1]
- CTSW (101273587): cathepsin W [K08569; EC 3.4.22.-]
- TFE3 (101285380): transcription factor E3 isoform X2 [K09105]
- MITF (101278062): microphthalmia-associated transcription factor isoform X1 [K09455]
- GNPTG (101284581): N-acetylglucosamine-1-phosphate transferase, gamma subunit [K10087]
- M6PR (101272134): cation-dependent mannose-6-phosphate receptor [K10089]
- 101289148: toll-like receptor 9 isoform X3 [K10161]
- TLR8 (101287601): toll-like receptor 8 [K10170]
- HGSNAT (101269692): heparan-alpha-glucosaminide N-acetyltransferase isoform X2 [K10532; EC 2.3.1.78]
- TELO2 (101278074): telomere length regulation protein TEL2 homolog isoform X2 [K11137]
- AP2A1 (101269939): AP-2 complex subunit alpha-1 isoform X1 [K11824]
- AP2A2 (101281682): AP-2 complex subunit alpha-2 isoform X1 [K11824]
- 101281493: LOW QUALITY PROTEIN: AP-1 complex subunit beta-1 [K11825]
- AP2B1 (101287369): AP-2 complex subunit beta isoform X1 [K11825]
- AP2M1 (101270968): AP-2 complex subunit mu [K11826]
- 101276854: LOW QUALITY PROTEIN: AP-2 complex subunit mu-like [K11826]
- AP2S1 (101277509): AP-2 complex subunit sigma isoform X1 [K11827]
- SLC17A5 (101288656): MFS transporter, ACS family, solute carrier family 17 (sodium-dependent inorganic phosphate cotransporter), member 5 [K12301]
- ENTPD4 (101274835): ectonucleoside triphosphate diphosphohydrolase 4 isoform X2 [K12305; EC 3.6.1.6]
- MFSD8 (101279443): MFS transporter, DHA1 family, ceroid-lipofuscinosis neuronal protein 7 [K12307]
- GLB1 (101271955): beta-galactosidase isoform X1 [K12309; EC 3.2.1.23]
- CTBS (101286754): di-N-acetylchitobiase [K12310; EC 3.2.1.-]
- MAN2B1 (101285368): lysosomal alpha-mannosidase isoform X2 [K12311; EC 3.2.1.24]
- GAA (101288921): lysosomal alpha-glucosidase [K12316; EC 3.2.1.20]
- SLC11A1 (101269840): natural resistance-associated macrophage protein 1 [K12347]
- ASAH1 (101276356): acid ceramidase isoform X3 [K12348; EC 3.5.1.23]
- SMPD1 (101271703): sphingomyelin phosphodiesterase isoform X1 [K12350; EC 3.1.4.12]
- 101269482: ceroid-lipofuscinosis neuronal protein 6 [K12359]
- CLN8 (101272394): protein CLN8 isoform X2 [K12360]
- HEXB (101274836): beta-hexosaminidase subunit beta isoform X1 [K12373; EC 3.2.1.52]
- HEXA (101277697): beta-hexosaminidase subunit alpha isoform X1 [K12373; EC 3.2.1.52]
- ARSG (101278821): arylsulfatase G [K12381; EC 3.1.6.-]
- PSAP (101273019): prosaposin isoform X1 [K12382]
- GM2A (101288008): ganglioside GM2 activator [K12383]
- SCARB2 (101288604): lysosome membrane protein 2 [K12384]
- NPC1 (101275446): Niemann-Pick C1 protein [K12385]
- CTNS (101274738): cystinosin [K12386]
- LAPTM5 (101280038): lysosomal-associated transmembrane protein [K12387]
- LAPTM4B (101281256): lysosomal-associated transmembrane protein [K12387]
- LAPTM4A (101282738): lysosomal-associated transmembrane protein [K12387]
- SORT1 (101274878): sortilin [K12388]
- CLN3 (101287048): battenin [K12389]
- CLN5 (101283929): ceroid-lipofuscinosis neuronal protein 5 [K12390]
- AP1G1 (101274675): AP-1 complex subunit gamma-1 [K12391]
- AP1G2 (101276146): AP-1 complex subunit gamma-like 2 isoform X1 [K12391]
- AP1B1 (101285239): AP-1 complex subunit beta-1 isoform X2 [K12392]
- AP1M1 (101273034): AP-1 complex subunit mu-1 isoform X1 [K12393]
- AP1M2 (101280330): AP-1 complex subunit mu-2 isoform X2 [K12393]
- AP1S1 (101273362): AP-1 complex subunit sigma-1A [K12394]
- AP1S2 (101282972): AP-1 complex subunit sigma-2 isoform X1 [K12394]
- AP1S3 (101274379): AP-1 complex subunit sigma-3 isoform X3 [K12395]
- AP3D1 (101280467): AP-3 complex subunit delta-1 isoform X8 [K12396]
- AP3B2 (101276962): AP-3 complex subunit beta-2 isoform X1 [K12397]
- AP3B1 (101280483): AP-3 complex subunit beta-1 isoform X2 [K12397]
- AP3M1 (101280579): AP-3 complex subunit mu-1 [K12398]
- AP3M2 (101284888): AP-3 complex subunit mu-2 [K12398]
- 101274494: AP-3 complex subunit sigma-1-like [K12399]
- 101275320: AP-3 complex subunit sigma-1 [K12399]
- AP3S1 (101280291): AP-3 complex subunit sigma-1 isoform X2 [K12399]
- AP3S2 (101289345): AP-3 complex subunit sigma-2 isoform X3 [K12399]
- AP4E1 (101270904): AP-4 complex subunit epsilon-1 isoform X1 [K12400]
- AP4B1 (101271397): AP-4 complex subunit beta-1 isoform X1 [K12401]
- AP4M1 (101284655): AP-4 complex subunit mu-1 isoform X1 [K12402]
- AP4S1 (101274876): AP-4 complex subunit sigma-1 isoform X1 [K12403]
- GGA3 (101270057): ADP-ribosylation factor-binding protein GGA3 isoform X1 [K12404]
- GGA1 (101271627): ADP-ribosylation factor-binding protein GGA1 isoform X2 [K12404]
- GGA2 (101289475): ADP-ribosylation factor-binding protein GGA2 isoform X1 [K12404]
- CTSA (101276848): lysosomal protective protein isoform X1 [K13289; EC 3.4.16.5]
- NPC2 (101281856): Niemann-Pick C2 protein [K13443]
- 101285742: Niemann-Pick C2 protein [K13443]
- SUMF1 (101282162): formylglycine-generating enzyme isoform X1 [K13444; EC 1.8.3.7]
- TPCN2 (101273036): two pore calcium channel protein 2 [K14077]
- SLC36A4 (101283499): neutral amino acid uniporter 4 isoform X1 [K14209]
- SLC36A1 (101287260): proton-coupled amino acid transporter 1 isoform X1 [K14209]
- 101287496: proton-coupled amino acid transporter 3 isoform X4 [K14209]
- ACP5 (101289976): tartrate-resistant acid phosphatase type 5 [K14379; EC 3.1.3.2]
- ACP2 (101270338): lysosomal acid phosphatase isoform X2 [K14410; EC 3.1.3.2]
- SLC15A3 (101269924): solute carrier family 15 (peptide/histidine transporter), member 3/4 [K14638]
- SLC15A4 (101285282): solute carrier family 15 (peptide/histidine transporter), member 3/4 [K14638]
- SLC38A9 (101285612): solute carrier family 38 (sodium-coupled neutral amino acid transporter), member 9 [K14995]
- SLC29A3 (101274761): solute carrier family 29 (equilibrative nucleoside transporter), member 1/2/3 [K15014]
- SLC29A1 (101278794): solute carrier family 29 (equilibrative nucleoside transporter), member 1/2/3 [K15014]
- SLC29A2 (101279865): solute carrier family 29 (equilibrative nucleoside transporter), member 1/2/3 [K15014]
- TFEB (101276925): transcription factor EB [K15590]
- AKT1S1 (101289949): proline-rich AKT1 substrate 1 isoform X2 [K16184]
- RRAGA (101276352): Ras-related GTP-binding protein A/B [K16185]
- RRAGB (101279014): Ras-related GTP-binding protein A/B [K16185]
- RRAGD (101286510): Ras-related GTP-binding protein C/D [K16186]
- RRAGC (101290279): Ras-related GTP-binding protein C/D [K16186]
- LAMTOR5 (101282689): ragulator complex protein LAMTOR5 [K16344]
- BLOC1S2 (101281728): biogenesis of lysosome-related organelles complex 1 subunit 2 [K16750]
- TPCN1 (101289676): two pore calcium channel protein 1 [K16896]
- VPS26B (101271298): vacuolar protein sorting-associated protein 26B [K18466]
- VPS26A (101272210): vacuolar protein sorting-associated protein 26A isoform X1 [K18466]
- VPS29 (101285283): vacuolar protein sorting-associated protein 29 [K18467]
- VPS35 (101286766): vacuolar protein sorting-associated protein 35 isoform X1 [K18468]
- AP5B1 (101272059): AP-5 complex subunit beta-1 [K19022]
- AP5S1 (101284803): AP-5 complex subunit sigma-1 [K19024]
- AP5Z1 (101285593): AP-5 complex subunit zeta-1 [K19025]
- SPG11 (101284416): spatacsin isoform X4 [K19026]
- ZFYVE26 (101283693): zinc finger FYVE domain-containing protein 26 [K19027]
- LITAF (101288730): lipopolysaccharide-induced tumor necrosis factor-alpha factor [K19363]
- 117201933: lipopolysaccharide-induced tumor necrosis factor-alpha factor [K19363]
- VPS13A (101280287): intermembrane lipid transfer protein VPS13A [K19525]
- VPS13C (101281503): intermembrane lipid transfer protein VPS13C isoform X1 [K19525]
- SNAPIN (101289298): SNARE-associated protein Snapin [K20002]
- 101269265: oxysterol-binding protein-related protein 2 isoform X4 [K20174]
- OSBPL1A (101273382): oxysterol-binding protein-related protein 1 isoform X2 [K20174]
- VPS11 (101272947): vacuolar protein sorting-associated protein 11 homolog isoform X2 [K20179]
- VPS16 (101270507): vacuolar protein sorting-associated protein 16 homolog isoform X2 [K20180]
- VPS18 (101276187): vacuolar protein sorting-associated protein 18 homolog isoform X1 [K20181]
- VPS33A (101276452): vacuolar protein sorting-associated protein 33A isoform X1 [K20182]
- VPS39 (101269558): vam6\/Vps39-like protein isoform X1 [K20183]
- VPS41 (101275395): vacuolar protein sorting-associated protein 41 homolog isoform X4 [K20184]
- BLOC1S1 (101272767): biogenesis of lysosome-related organelles complex 1 subunit 1 [K20185]
- BLOC1S3 (101289318): biogenesis of lysosome-related organelles complex 1 subunit 3 [K20186]
- BLOC1S5 (101272547): biogenesis of lysosome-related organelles complex 1 subunit 5 isoform X1 [K20187]
- BLOC1S6 (101282599): biogenesis of lysosome-related organelles complex 1 subunit 6 isoform X2 [K20188]
- DTNBP1 (101274037): dysbindin [K20189]
- LAMTOR1 (101288603): ragulator complex protein LAMTOR1 [K20397]
- LAMTOR2 (101284050): ragulator complex protein LAMTOR2 [K20398]
- 101286270: ragulator complex protein LAMTOR2 [K20398]
- LAMTOR4 (101282970): ragulator complex protein LAMTOR4 [K20399]
- DEPTOR (101283463): DEP domain-containing mTOR-interacting protein isoform X2 [K20402]
- TTI1 (101276518): TELO2-interacting protein 1 homolog isoform X1 [K20403]
- OSBP (101288530): oxysterol-binding protein 1 [K20456]
- OSBPL7 (101273322): oxysterol-binding protein-related protein 7 isoform X1 [K20463]
- OSBPL3 (101281462): oxysterol-binding protein-related protein 3 isoform X1 [K20463]
- OSBPL6 (101284484): oxysterol-binding protein-related protein 6 isoform X2 [K20463]
- OSBPL5 (101275948): oxysterol-binding protein-related protein 5 isoform X3 [K20464]
- KXD1 (101276280): kxDL motif-containing protein 1 isoform X2 [K20818]
- BORCS5 (101288436): BLOC-1-related complex subunit 5 isoform X1 [K20819]
- BORCS6 (101279886): BLOC-1-related complex subunit 6 [K20820]
- BORCS7 (101283202): BLOC-1-related complex subunit 7 [K20821]
- 101270309: BLOC-1-related complex subunit 8 isoform X3 [K20822]
- SLC11A2 (101279475): natural resistance-associated macrophage protein 2 [K21398]
- FIG4 (101284291): polyphosphoinositide phosphatase isoform X1 [K22913; EC 3.1.3.-]
- PLEKHM1 (101269613): pleckstrin homology domain-containing family M member 1 isoform X5 [K23282]
- OSTM1 (101289529): osteopetrosis-associated transmembrane protein 1 isoform X1 [K23863]
- DMXL2 (101280784): dmX-like protein 2 isoform X1 [K24155]
- DMXL1 (101282300): dmX-like protein 1 isoform X3 [K24155]
- ROGDI (101276682): protein rogdi [K24628]
- WDR7 (101289132): WD repeat-containing protein 7 isoform X1 [K24738]
- TMEM175 (101276224): TMEM175 potassium channel family protein [K24915]
- NCOA7 (101272904): nuclear receptor coactivator 7 isoform X4 [K25442]
- LYSET (101270575): lysosomal enzyme trafficking factor [K26747]
- GPR155 (101275578): lysosomal cholesterol signaling protein [K28455]
- LAMP5 (101271531): lysosome-associated membrane glycoprotein 5 [K28774]

The pathway described above: Lysosome - Orcinus orca (killer whale)
KEGG pathway oor04142
Class: Cellular Processes > Transport and catabolism
